Golgb1
Organism: Mus musculus (translated from human by orthology)
Evidence: text mining, prediction, high-throughput screens or automatic expansion of pathway diagrams; not curated as such by hand
Identifier: E9PVZ8

Text-mined or predicted regulation:
1. E2f4 (Transcription factor E2F4) regulates transcription of Golgb1 [HTRIdb, PAZAR, DoRothEA confidence D; PMID 17531812]
2. Transcription factors without a cited paper, each regulates transcription of Golgb1: Cebpz, Foxj2, Irf3, Meis1 [ReMap, DoRothEA confidence D]; Ets1, Fos, Foxa1, Spi1, Tp53, Vdr [PAZAR, DoRothEA confidence D]; Nr2c2 [ARACNe-GTEx, ReMap, DoRothEA confidence C]